DTTP biosynthesis in Periophthalmus magnuspinnatus

Class: Pyrimidine metabolism. Proteins placed by automatic annotation (unreviewed entries).

Member: thymidylate synthase (EC 2.1.1.45). Genes: ENSPMGG00000002888.1 (A0A3B3ZFI3)
  dUMP + (6R)-5,10-methylene-5,6,7,8-tetrahydrofolate = 7,8-dihydrofolate + dTMP [RHEA:12104]
Other members. Genes: ENSPMGG00000011602.1 (A0A3B4AAP4)
